MapMan bin: Protein homeostasis > ubiquitin-proteasome system > ubiquitin-fold protein deconjugation > SUMO deconjugation > protease (ELS)
Species: Solanum tuberosum
Database: MapMan bin assignment (PLAZA 5.0)
Identifier: 19.2.3.2.1
Parent bin: Protein homeostasis > ubiquitin-proteasome system > ubiquitin-fold protein deconjugation > SUMO deconjugation

Genes assigned to this bin (1):
- LOC102605421 (ubiquitin-like-specific protease ESD4)
